Regulon: orange1.1g025886m.g targets
Species: Citrus sinensis
Database: PlantRegMap
Method: promoter scan with the factor's binding motif, no further support

Genes with the motif in their promoter (398):
orange1.1g000147m.g orange1.1g000209m.g orange1.1g000461m.g orange1.1g000576m.g orange1.1g000634m.g orange1.1g000802m.g orange1.1g000816m.g orange1.1g000837m.g orange1.1g000880m.g orange1.1g001114m.g orange1.1g001123m.g orange1.1g001271m.g orange1.1g001762m.g orange1.1g001897m.g orange1.1g001974m.g orange1.1g002015m.g orange1.1g002057m.g orange1.1g002086m.g orange1.1g002109m.g orange1.1g002159m.g orange1.1g002186m.g orange1.1g002556m.g orange1.1g002807m.g orange1.1g002901m.g orange1.1g003076m.g
orange1.1g003088m.g orange1.1g003241m.g orange1.1g003272m.g orange1.1g003300m.g orange1.1g003870m.g orange1.1g004588m.g orange1.1g004635m.g orange1.1g004659m.g orange1.1g005035m.g orange1.1g005250m.g orange1.1g005295m.g orange1.1g005549m.g orange1.1g005737m.g orange1.1g005770m.g orange1.1g005987m.g orange1.1g006252m.g orange1.1g006317m.g orange1.1g006540m.g orange1.1g006580m.g orange1.1g006672m.g orange1.1g006771m.g orange1.1g007145m.g orange1.1g007149m.g orange1.1g007201m.g orange1.1g007231m.g
orange1.1g007427m.g orange1.1g007512m.g orange1.1g007517m.g orange1.1g007818m.g orange1.1g007936m.g orange1.1g008216m.g orange1.1g008231m.g orange1.1g008290m.g orange1.1g008417m.g orange1.1g008834m.g orange1.1g009356m.g orange1.1g009610m.g orange1.1g009835m.g orange1.1g009873m.g orange1.1g010198m.g orange1.1g010619m.g orange1.1g010693m.g orange1.1g010727m.g orange1.1g011170m.g orange1.1g011197m.g orange1.1g011430m.g orange1.1g011544m.g orange1.1g011572m.g orange1.1g011812m.g orange1.1g011817m.g
orange1.1g011848m.g orange1.1g012810m.g orange1.1g012924m.g orange1.1g012947m.g orange1.1g013221m.g orange1.1g013245m.g orange1.1g013338m.g orange1.1g013484m.g orange1.1g013522m.g orange1.1g013771m.g orange1.1g013845m.g orange1.1g013990m.g orange1.1g014093m.g orange1.1g014185m.g orange1.1g014777m.g orange1.1g014818m.g orange1.1g014942m.g orange1.1g015294m.g orange1.1g015579m.g orange1.1g015590m.g orange1.1g015722m.g orange1.1g015755m.g orange1.1g015799m.g orange1.1g015980m.g orange1.1g016168m.g
orange1.1g016178m.g orange1.1g016258m.g orange1.1g016527m.g orange1.1g016792m.g orange1.1g016941m.g orange1.1g017064m.g orange1.1g017177m.g orange1.1g017184m.g orange1.1g017260m.g orange1.1g017587m.g orange1.1g017629m.g orange1.1g017838m.g orange1.1g018191m.g orange1.1g018493m.g orange1.1g018535m.g orange1.1g018586m.g orange1.1g018700m.g orange1.1g019149m.g orange1.1g019164m.g orange1.1g019237m.g orange1.1g019587m.g orange1.1g019681m.g orange1.1g019761m.g orange1.1g019795m.g orange1.1g020295m.g
orange1.1g020318m.g orange1.1g020387m.g orange1.1g020433m.g orange1.1g020964m.g orange1.1g021061m.g orange1.1g021279m.g orange1.1g021353m.g orange1.1g021465m.g orange1.1g021639m.g orange1.1g022008m.g orange1.1g022020m.g orange1.1g022321m.g orange1.1g022329m.g orange1.1g022334m.g orange1.1g022388m.g orange1.1g022696m.g orange1.1g022828m.g orange1.1g022850m.g orange1.1g022857m.g orange1.1g022867m.g orange1.1g022876m.g orange1.1g023242m.g orange1.1g023448m.g orange1.1g023602m.g orange1.1g023618m.g
orange1.1g024498m.g orange1.1g024536m.g orange1.1g024670m.g orange1.1g024780m.g orange1.1g025203m.g orange1.1g025205m.g orange1.1g025241m.g orange1.1g026266m.g orange1.1g026404m.g orange1.1g026455m.g orange1.1g026507m.g orange1.1g026749m.g orange1.1g026982m.g orange1.1g027000m.g orange1.1g027053m.g orange1.1g027236m.g orange1.1g027281m.g orange1.1g027374m.g orange1.1g027393m.g orange1.1g027454m.g orange1.1g027502m.g orange1.1g027726m.g orange1.1g028062m.g orange1.1g028255m.g orange1.1g028276m.g
orange1.1g028306m.g orange1.1g028450m.g orange1.1g028863m.g orange1.1g028917m.g orange1.1g029142m.g orange1.1g029298m.g orange1.1g029378m.g orange1.1g029442m.g orange1.1g029811m.g orange1.1g030042m.g orange1.1g030356m.g orange1.1g030361m.g orange1.1g030453m.g orange1.1g030584m.g orange1.1g031062m.g orange1.1g031072m.g orange1.1g031370m.g orange1.1g031371m.g orange1.1g031463m.g orange1.1g031497m.g orange1.1g031529m.g orange1.1g031659m.g orange1.1g031744m.g orange1.1g031860m.g orange1.1g031977m.g
orange1.1g032009m.g orange1.1g032033m.g orange1.1g032077m.g orange1.1g032323m.g orange1.1g032493m.g orange1.1g032498m.g orange1.1g032539m.g orange1.1g032552m.g orange1.1g032654m.g orange1.1g032725m.g orange1.1g032810m.g orange1.1g033091m.g orange1.1g033344m.g orange1.1g033455m.g orange1.1g033497m.g orange1.1g033507m.g orange1.1g033512m.g orange1.1g033569m.g orange1.1g033717m.g orange1.1g033869m.g orange1.1g033946m.g orange1.1g034250m.g orange1.1g034557m.g orange1.1g034579m.g orange1.1g034650m.g
orange1.1g034801m.g orange1.1g034876m.g orange1.1g035029m.g orange1.1g035051m.g orange1.1g035077m.g orange1.1g035122m.g orange1.1g035449m.g orange1.1g035451m.g orange1.1g035534m.g orange1.1g035627m.g orange1.1g035630m.g orange1.1g035952m.g orange1.1g035969m.g orange1.1g035973m.g orange1.1g036176m.g orange1.1g036332m.g orange1.1g036393m.g orange1.1g036467m.g orange1.1g036480m.g orange1.1g036597m.g orange1.1g036656m.g orange1.1g036740m.g orange1.1g036837m.g orange1.1g036866m.g orange1.1g037305m.g
orange1.1g037325m.g orange1.1g037366m.g orange1.1g037572m.g orange1.1g037918m.g orange1.1g037925m.g orange1.1g037945m.g orange1.1g038098m.g orange1.1g038128m.g orange1.1g038184m.g orange1.1g038187m.g orange1.1g038222m.g orange1.1g038430m.g orange1.1g038520m.g orange1.1g038627m.g orange1.1g038697m.g orange1.1g038781m.g orange1.1g038850m.g orange1.1g038870m.g orange1.1g038879m.g orange1.1g039105m.g orange1.1g039157m.g orange1.1g039376m.g orange1.1g039508m.g orange1.1g039619m.g orange1.1g039638m.g
orange1.1g039721m.g orange1.1g039744m.g orange1.1g039820m.g orange1.1g039949m.g orange1.1g040030m.g orange1.1g040034m.g orange1.1g040282m.g orange1.1g040292m.g orange1.1g040356m.g orange1.1g040388m.g orange1.1g040458m.g orange1.1g040513m.g orange1.1g040554m.g orange1.1g040586m.g orange1.1g040708m.g orange1.1g040849m.g orange1.1g040968m.g orange1.1g040991m.g orange1.1g040992m.g orange1.1g041146m.g orange1.1g041165m.g orange1.1g041211m.g orange1.1g041243m.g orange1.1g041302m.g orange1.1g041455m.g
orange1.1g041510m.g orange1.1g041516m.g orange1.1g041536m.g orange1.1g041569m.g orange1.1g041653m.g orange1.1g041727m.g orange1.1g042025m.g orange1.1g042037m.g orange1.1g042053m.g orange1.1g042062m.g orange1.1g042178m.g orange1.1g042186m.g orange1.1g042219m.g orange1.1g042446m.g orange1.1g042962m.g orange1.1g042986m.g orange1.1g043027m.g orange1.1g043083m.g orange1.1g043086m.g orange1.1g043212m.g orange1.1g043242m.g orange1.1g043293m.g orange1.1g043576m.g orange1.1g043843m.g orange1.1g043894m.g
orange1.1g043996m.g orange1.1g044012m.g orange1.1g044086m.g orange1.1g044108m.g orange1.1g044211m.g orange1.1g044217m.g orange1.1g044382m.g orange1.1g044395m.g orange1.1g044415m.g orange1.1g044474m.g orange1.1g044541m.g orange1.1g044550m.g orange1.1g044559m.g orange1.1g044648m.g orange1.1g044725m.g orange1.1g044835m.g orange1.1g044867m.g orange1.1g044935m.g orange1.1g044944m.g orange1.1g044987m.g orange1.1g045152m.g orange1.1g045469m.g orange1.1g045513m.g orange1.1g045520m.g orange1.1g045589m.g
orange1.1g045664m.g orange1.1g045686m.g orange1.1g045718m.g orange1.1g045726m.g orange1.1g045773m.g orange1.1g045788m.g orange1.1g045798m.g orange1.1g045966m.g orange1.1g045990m.g orange1.1g046094m.g orange1.1g046148m.g orange1.1g046259m.g orange1.1g046262m.g orange1.1g046302m.g orange1.1g046339m.g orange1.1g046442m.g orange1.1g046545m.g orange1.1g046571m.g orange1.1g046655m.g orange1.1g046889m.g orange1.1g047032m.g orange1.1g047049m.g orange1.1g047069m.g orange1.1g047071m.g orange1.1g047073m.g
orange1.1g047114m.g orange1.1g047128m.g orange1.1g047240m.g orange1.1g047311m.g orange1.1g047318m.g orange1.1g047339m.g orange1.1g047475m.g orange1.1g047478m.g orange1.1g047511m.g orange1.1g047571m.g orange1.1g047685m.g orange1.1g047994m.g orange1.1g048040m.g orange1.1g048069m.g orange1.1g048160m.g orange1.1g048181m.g orange1.1g048210m.g orange1.1g048249m.g orange1.1g048330m.g orange1.1g048472m.g orange1.1g048660m.g orange1.1g048685m.g orange1.1g048823m.g
